A KEGG organism pathway
Organism: Streptomyces clavuligerus (Prokaryotes > Bacteria > Actinomycetota > Streptomyces)
Projected from a reference pathway through KEGG orthologs, so not all of it need apply to this organism.

Reaction sequence 1
1) Pyruvate + Thiamin diphosphate => 2-(alpha-Hydroxyethyl)thiamine diphosphate. Pyruvate + Thiamin diphosphate <=> 2-(alpha-Hydroxyethyl)thiamine diphosphate + CO2 (R00014, EC 1.2.4.1). Catalysed by pyruvate dehydrogenase E1 component: BB341_20200, BB341_21115.
2) 2-(alpha-Hydroxyethyl)thiamine diphosphate + Enzyme N6-(lipoyl)lysine <=> [Dihydrolipoyllysine-residue acetyltransferase] S-acetyldihydrolipoyllysine + Thiamin diphosphate (R03270, EC 1.2.4.1). Catalysed by pyruvate dehydrogenase E1 component: BB341_20200, BB341_21115.
3) [Dihydrolipoyllysine-residue acetyltransferase] S-acetyldihydrolipoyllysine <=> Acetyl-CoA + Enzyme N6-(dihydrolipoyl)lysine. Acetyl-CoA + Enzyme N6-(dihydrolipoyl)lysine <=> CoA + [Dihydrolipoyllysine-residue acetyltransferase] S-acetyldihydrolipoyllysine (R02569, EC 2.3.1.12). Catalysed by pyruvate dehydrogenase E2 component (dihydrolipoyllysine-residue acetyltransferase): BB341_21125.
* Alternative to steps 1-3: Pyruvate => Acetyl-CoA. Pyruvate + CoA + NAD+ <=> Acetyl-CoA + CO2 + NADH + H+ (R00209, EC 1.2.1.104). Catalysed by pyruvate dehydrogenase E1 component: BB341_20200, BB341_21115; dihydrolipoyl dehydrogenase: BB341_21130; pyruvate dehydrogenase E2 component (dihydrolipoyllysine-residue acetyltransferase): BB341_21125. Alternatively: 2 Reduced ferredoxin + Acetyl-CoA + CO2 + 2 H+ <=> 2 Oxidized ferredoxin + Pyruvate + CoA (R01196, EC 1.2.7.11). Catalysed by 2-oxoglutarate/2-oxoacid ferredoxin oxidoreductase subunit alpha: BB341_10725, BB341_25540; 2-oxoglutarate/2-oxoacid ferredoxin oxidoreductase subunit beta: BB341_10730.
4) Enzyme N6-(dihydrolipoyl)lysine <=> Enzyme N6-(lipoyl)lysine. Enzyme N6-(dihydrolipoyl)lysine + NAD+ <=> Enzyme N6-(lipoyl)lysine + NADH + H+ (R07618, EC 1.8.1.4). Catalysed by dihydrolipoyl dehydrogenase: BB341_21130.

Reaction sequence 2
1) Acetyl-CoA <=> Acetyl phosphate. Acetyl-CoA + Orthophosphate <=> CoA + Acetyl phosphate (R00230, EC 2.3.1.8). Catalysed by phosphate acetyltransferase: BB341_07190.
2) Acetyl phosphate <=> Acetate. ATP + Acetate <=> ADP + Acetyl phosphate (R00315, EC 2.7.2.1). Catalysed by acetate kinase: BB341_07195.

Reaction sequence 3
1) Phosphoenolpyruvate + CO2 => Oxaloacetate. Orthophosphate + Oxaloacetate <=> H2O + Phosphoenolpyruvate + CO2 (R00345, EC 4.1.1.31). Catalysed by phosphoenolpyruvate carboxylase: BB341_17140.
2) Oxaloacetate <=> (S)-Malate. (S)-Malate + NAD+ <=> Oxaloacetate + NADH + H+ (R00342, EC 1.1.1.37). Catalysed by malate dehydrogenase: BB341_09975.

Further reactions
* Pyruvate <=> Phosphoenolpyruvate. ATP + Pyruvate + Orthophosphate <=> AMP + Phosphoenolpyruvate + Diphosphate (R00206, EC 2.7.9.1). Catalysed by pyruvate, orthophosphate dikinase: BB341_01330, BB341_19830.
* Phosphoenolpyruvate => Pyruvate. ATP + Pyruvate <=> ADP + Phosphoenolpyruvate (R00200, EC 2.7.1.40). Catalysed by pyruvate kinase: BB341_07200, BB341_22070.
* Acetyl phosphate => Acetate. Acetyl phosphate + H2O <=> Acetate + Orthophosphate (R00317, EC 3.6.1.7). Catalysed by acylphosphatase: BB341_06285.
* Acetate <=> Acetyl-CoA. ATP + Acetate + CoA <=> ADP + Acetyl-CoA + Orthophosphate (R00229, EC 6.2.1.13). Catalysed by acetate---CoA ligase (ADP-forming): BB341_11425.
* Acetate <=> Acetyl adenylate. ATP + Acetate <=> Diphosphate + Acetyl adenylate (R00316, EC 6.2.1.1). Catalysed by acetyl-CoA synthetase: BB341_15720, BB341_04025.
* Acetyl adenylate <=> Acetyl-CoA. Acetyl adenylate + CoA <=> AMP + Acetyl-CoA (R00236, EC 6.2.1.1). Catalysed by acetyl-CoA synthetase: BB341_15720, BB341_04025.
* Acetyl-CoA => Acetoacetyl-CoA. 2 Acetyl-CoA <=> CoA + Acetoacetyl-CoA (R00238, EC 2.3.1.9). Catalysed by acetyl-CoA C-acetyltransferase: BB341_20400, BB341_07290, BB341_02945, BB341_17360, BB341_21965, BB341_26955.
* Acetyl-CoA => (S)-Malate. (S)-Malate + CoA <=> Acetyl-CoA + H2O + Glyoxylate (R00472, EC 2.3.3.9). Catalysed by malate synthase: BB341_28810, BB341_03950.
* (S)-Malate <=> Pyruvate. (S)-Malate + NAD+ <=> Pyruvate + CO2 + NADH + H+ (R00214, EC 1.1.1.38). Catalysed by malate dehydrogenase (oxaloacetate-decarboxylating): BB341_08155, BB341_17990.
* Pyruvate => Acetate. Pyruvate + Ubiquinone + H2O <=> Acetate + Ubiquinol + CO2 (R03145, EC 1.2.5.1). Catalysed by pyruvate dehydrogenase (quinone): BB341_04295.
* Acetyl-CoA => Malonyl-CoA. ATP + Acetyl-CoA + HCO3- <=> ADP + Orthophosphate + Malonyl-CoA (R00742, EC 6.4.1.2). Catalysed by acetyl-CoA/propionyl-CoA/long-chain acyl-CoA carboxylase, biotin carboxylase, biotin carboxyl carrier protein: BB341_09560, BB341_18620.
* Acetyl-CoA => alpha-Isopropylmalate. alpha-Isopropylmalate + CoA <=> Acetyl-CoA + 3-Methyl-2-oxobutanoic acid + H2O (R01213, EC 2.3.3.13). Catalysed by 2-isopropylmalate synthase: BB341_19745, BB341_06520.
* Phosphoenolpyruvate => Pyruvate. Nucleoside triphosphate + Pyruvate <=> NDP + Phosphoenolpyruvate (R02320, EC 2.7.1.40). Catalysed by pyruvate kinase: BB341_07200, BB341_22070.
* Oxaloacetate <=> Phosphoenolpyruvate. GTP + Oxaloacetate <=> GDP + Phosphoenolpyruvate + CO2 (R00431, EC 4.1.1.32). Catalysed by phosphoenolpyruvate carboxykinase (GTP): BB341_09370.
* Oxaloacetate <=> Phosphoenolpyruvate. ITP + Oxaloacetate <=> IDP + Phosphoenolpyruvate + CO2 (R00726, EC 4.1.1.32). Catalysed by phosphoenolpyruvate carboxykinase (GTP): BB341_09370.
* (S)-Malate <=> Fumarate. (S)-Malate <=> Fumarate + H2O (R01082, EC 4.2.1.2). Catalysed by fumarate hydratase, class I: BB341_08995; fumarate hydratase, class II: aspA (BB341_09005).
* Ethanol <=> Acetaldehyde. Ethanol + NADP+ <=> Acetaldehyde + NADPH + H+ (R00746, EC 1.1.1.2). Catalysed by alcohol dehydrogenase (NADP+): BB341_09505.
* Acetaldehyde <=> Acetate. Acetaldehyde + NAD+ + H2O <=> Acetate + NADH + H+ (R00710, EC 1.2.1.3). Catalysed by aldehyde dehydrogenase (NAD+): BB341_09620, BB341_16290, BB341_20440.
* Acetaldehyde <=> Acetate. Acetaldehyde + NADP+ + H2O <=> Acetate + NADPH + H+ (R00711, EC 1.2.1.-). Catalysed by aldehyde dehydrogenase: BB341_00205.
* Ethanol <=> Acetaldehyde. Ethanol + NAD+ <=> Acetaldehyde + NADH + H+ (R00754, EC 1.1.1.1). Catalysed by S-(hydroxymethyl)glutathione dehydrogenase / alcohol dehydrogenase: BB341_20515; alcohol dehydrogenase, propanol-preferring: BB341_18875.
* (R)-S-Lactoylglutathione => (R)-Lactate. (R)-S-Lactoylglutathione + H2O <=> Glutathione + (R)-Lactate (R01736, EC 3.1.2.6). Catalysed by hydroxyacylglutathione hydrolase: BB341_24260.

The pathway described above: Pyruvate metabolism - Streptomyces clavuligerus
KEGG pathway sclf00620
Class: Metabolism > Carbohydrate metabolism

Modules complete in this genome
* Phosphate acetyltransferase-acetate kinase pathway, acetyl-CoA => acetate (M00579)
* CAM (Crassulacean acid metabolism), dark (M00168)
* Pyruvate oxidation, pyruvate => acetyl-CoA (M00307)
